26 > 7 > 1 > 1 > 1
Solanum tuberosum, MapMan bin assignment (Mercator4 v7, UniTato)

Identifier: 26.7.1.1.1
Parent bin: 26 > 7 > 1 > 1

Genes assigned to this bin (2):
- Soltu.DM.03G022500
- Soltu.DM.06G013800
